Pentose and glucuronate interconversion in Inquilinus limosus

Class: Carbohydrate metabolism. Proteins placed by automatic annotation (unreviewed entries).

Member: glucuronate isomerase (EC 5.3.1.12). Genes: uxaC (BWR60_14255, A0A211ZMM0)
  D-glucuronate = D-fructuronate [RHEA:13049]
  aldehydo-D-galacturonate = keto-D-tagaturonate [RHEA:27702]
Member: mannonate dehydratase (EC 4.2.1.8). Genes: uxuA (BWR60_28875, A0A211ZED1), BWR60_23935 (A0A211ZH31), BWR60_23905 (A0A211ZH55), BWR60_02425 (A0A211ZUH4)
  D-mannonate = 2-dehydro-3-deoxy-D-gluconate + H2O [RHEA:20097]
